gibberellin biosynthesis II (early C-3 hydroxylation)

Organism: Cajanus Cajan
Source: PigeonpeaCyc enzyme list, placed on PMN pathways by enzyme name (computationally predicted pathway/genome database)

Steps:
1. gibberellin A12 + 2-oxoglutarate + dioxygen => gibberellin A14 + succinate + CO2 (EC 1.14.11; RXN-6544)
   no enzyme is linked to this step in the database
2. gibberellin A14 + dioxygen + 2-oxoglutarate => gibberellin A37 + CO2 + succinate (EC 1.14.11; RXN-7589)
   enzyme: (gibberellin-14), 2-oxoglutarate:oxygen oxidoreductase, encoded by CAJAN_20717.1, CAJAN_29053.1, CAJAN_29054.1, CAJAN_29072.1
3. gibberellin A15 (open lactone form) + 2-oxoglutarate + dioxygen => gibberellin A37 + succinate + CO2 (EC 1.14.11; RXN-6522)
   no enzyme is linked to this step in the database
4. gibberellin A37 + 2-oxoglutarate + dioxygen => gibberellin A36 + succinate + CO2 + H2O (EC 1.14.11; RXN-7590)
   no enzyme is linked to this step in the database
   follows step 2
5. gibberellin A36 + dioxygen + 2-oxoglutarate + NADP+ => gibberellin A4 + succinate + 2 CO2 + NADPH (EC 1.14.11; RXN-7591)
   enzyme: (gibberellin-36), 2-oxoglutarate:oxygen oxidoreductase, encoded by CAJAN_20717.1, CAJAN_29053.1, CAJAN_29054.1, CAJAN_29072.1

Genes (4): CAJAN_20717.1, CAJAN_29053.1, CAJAN_29054.1, CAJAN_29072.1

Identifier: PWY-5036
Pathway class: Gibberellin biosynthesis
Linked pathways: gibberellin A15 (open lactone form) -> gibberellin biosynthesis I (non C-3, non C-13 hydroxylation); gibberellin A12 -> GA12 biosynthesis
Evidence in the reference record: experimental
References: PMID 2236013

Summary (from the reference record of this pathway):
General information: At the time of this review, 136 fully characterized gibberellins (starting with GA1 [PMID 5638147]) have been identified in more than a hundred vascular plant species, seven bacteria and seven fungi [PMID 11986764]. Of these gibberellins only a few have biological activity. Many of the GAs identified early in the history of the discovery of these hormones are the ones which possess the highest biological activity. These include GA1, GA3, GA4, GA5, GA6 and GA7. GA1 is the most active GA for stem elongation in Zea mays and Pisum sativum, while GA4 is the most active GA in Cucurbitaceae and in Arabidopsis thaliana. GA3 (gibberellic acid), on the other hand, has been identified in more than 40 plants and is the major GA in the fungus Gibberella fujikuroi. GA3 is used commercially to promote seed germination, stem elongation and fruit growth. In Lolium, GA5 and GA6 have been shown to enhance flowering, whilst GA1 and GA4 enhanced stem elongation [PMID 12475622]. Gibberellins are diterpenes which, in higher plants, are synthesized in the plastids from glyceraldehyde-3-phosphate and pyruvate via the isopentenyl diphosphate (IPP). They all have either 19 or 20 carbon units grouped into either four or five ring systems (see C20 skeleton and C19 skeleton, respectively). The fifth ring is a lactone ring. GAs containing a tetracyclic ent-gibberellane structure (C20 skeleton) are called C20-GAs, whereas GAs containing a pentacyclic 20-nor-ent-gibberellane structure (C19 skeleton) are called C19-GAs. C20-GAs do not usually have biological activity but can be metabolized to active C19-GAs (note that not all C19-GAs are bioactive). Gibberellins are believed to be synthesized in young tissues of the shoot and also the developing seed. It is uncertain whether young root tissues also produce gibberellins. There is also some evidence that leaves may be the source of some biosynthesis. Active gibberellins show many physiological effects, each depending on the type of gibberellin present as well as the species of plant. Some of the physiological processes stimulated by gibberellins are: i) stimulation of stem elongation by stimulating cell division and elongation, ii) stimulation of bolting/flowering in response to long days, iii) interruption of seed dormancy in plants requiring stratification or light to induce germination, iv) stimulation of enzyme production (α-amylases) in germinating cereal grains for mobilization of seed reserves, v) induction of maleness in dioecious flowers (sex expression), vi) parthenocarpic (seedless) fruit development, and vii) delay of senescence in leaves and citrus fruits. Certain commercial chemicals which are used to stunt growth do so in part because they block the synthesis of gibberellins. Some of these chemicals are phosphon D, amo-1618, cycocel, ancymidol and paclobutrazol (more inhibitors of GA biosynthesis can be found in ). During active growth, the plant will maintain gibberellin homeostasis by metabolizing most gibberellins by rapid hydroxylation to inactive conjugates. Active gibberellin A3 is degraded much slower which helps to explain the symptoms observed in the disease bakanae caused by the rice pathogen Gibberella fujikuroi. This pathogen produces large amounts of GA3 which it secretes. Inactive conjugates might be stored or translocated via the phloem and xylem before their release (activation) at the proper time and in the proper tissue. This pathway: GA12, the first true gibberellin is synthesized in plastids (see GA12 biosynthesis). It is then further oxidized in the cytosol to a wide range of gibberellins. Depending on the sequence of hydroxylation at the 3β- and 13-positions, parallel pathways branch from GA12 to the C19-GAs, the number and prevalence of these branch pathways varying from species to species. The presence of the early C3-hydroxylation branch pathway, a pathway originating from GA12 and leading to the hydroxylated C19 GA4 via formation of GA14 has been demonstrated in particular in the developing seedlings and endosperm of the pumpkin Cucurbita maxima [PMID 6126862, 9286114]. It was also shown that GA15 could be the subject of C3-hydroxylation, thereby linking the C-3 hydroxylation pathway to the gibberellin biosynthesis I (non C-3, non C-13 hydroxylation). Enzymes: The reactions of this pathway are catalyzed by 2-oxoglutarate-dependent dioxygenases. The first enzyme, gibberellin 3β-hydroxylase catalyzes the hydroxylation of the C-3 carbon of GA12 or GA15. These enzymes generally have broad spectrum of substrates and do not therefore specifically catalyze the early C-3 hydroxylation but also the 3β-hydroxylation reactions of late C-3 hydroxylation pathways. (Note: one pumpkin enzyme encoded by G-9087, however, was shown to specifically catalyze the late C-3 hydroxylation of GA9 to GA4). Gibberellin 20-oxidase, catalyzes the removal of C-20, thereby forming the C19-skeleton in GA4. This enzyme performs the sequential oxidation of C-20 to the alcohol and aldehyde, followed by the removal of the C atom through formation of the 4, 10-lactone ring. The alcohol intermediates (GA15 and GA37) must be in their open lactone form (free alcohol) to be catalyzed by the enzyme. Those gibberellins are however extracted from plants in their closed δ-lactone form (gibberellin A15 (closed lactone form) and gibberellin A37 (closed lactone form)) which is no longer oxidized by GA20-oxidases. Although it is not certain whether this form occurs naturally in planta or is an artifact of the extraction procedure, it is interesting to note that spinach cell-free extracts contain an enzyme able to catalyze the conversion of the δ-lactone form to some free alcohol forms.
